L-arginine biosynthesis in Porphyridium purpureum

Class: Amino-acid biosynthesis. Proteins placed by automatic annotation (unreviewed entries).

Sub-pathway: N(2)-acetyl-L-ornithine from L-glutamate
Step 1 of 4: amino-acid N-acetyltransferase (EC 2.3.1.1). Genes: FVE85_0274 (A0A5J4YZJ5), FVE85_6826 (A0A5J4Z5V4)
  L-glutamate + acetyl-CoA = N-acetyl-L-glutamate + CoA + H(+) [RHEA:24292]
Step 1 of 4: amino-acid N-acetyltransferase (EC 2.3.1.1); glutamate N-acetyltransferase (EC 2.3.1.35). Genes: FVE85_7321 (A0A5J4Z7M9)
  L-glutamate + acetyl-CoA = N-acetyl-L-glutamate + CoA + H(+) [RHEA:24292]
  N(2)-acetyl-L-ornithine + L-glutamate = N-acetyl-L-glutamate + L-ornithine [RHEA:15349]
Step 3 of 4: N-acetyl-gamma-glutamyl-phosphate reductase (EC 1.2.1.38). Genes: FVE85_2224 (A0A5J4YWX7)
  N-acetyl-L-glutamate 5-semialdehyde + phosphate + NADP(+) = N-acetyl-L-glutamyl 5-phosphate + NADPH + H(+) [RHEA:21588]

Not placed at a step:
Other members. Genes: FVE85_7719 (A0A5J4YJ83), FVE85_0749 (A0A5J4Z180)
